Organism: Rhodosalinus halophilus. Proteins placed by automatic annotation (unreviewed entries).

Member: cytochrome-c oxidase (EC 7.1.1.9). Genes: ccoN (DRV85_07970, A0A365U9X2), ctaD (DRV85_02195, A0A365UCB0)
  4 Fe(II)-[cytochrome c] + O2 + 8 H(+)(in) = 4 Fe(III)-[cytochrome c] + 2 H2O + 4 H(+)(out) [RHEA:11436]
Other members. Genes: ccoP (DRV85_07955, A0A365U9D2)

Pathway: oxidative phosphorylation (energy metabolism) in Rhodosalinus halophilus.
